Methylglyoxal Metabolism in Thermoleophilum album ATCC 35263
Subsystem of EMBL GEMs Thermoleophilum album ATCC 35263, a genome-scale metabolic model of Thermoleophilum album ATCC 35263. It holds 4 reactions and 4 genes.
The model file names no subsystems; reactions are grouped by the subsystem or pathway that their identifiers have in BiGG, VMH, KEGG or MetaCyc, so a group may be only a fragment of its pathway.

1. Methylglyoxal synthase, EC 4.2.3.3
   Dihydroxyacetone phosphate => Methylglyoxal + Phosphate  (cytosol)
   Genes: WP_093117924.1 (can also be spontaneous)

2. L-Lactaldehyde:NADP+ 1-oxidoreductase, EC 1.2.1.49
   H+ + Methylglyoxal + NADPH => L-Lactaldehyde + NADP+  (cytosol)

3. Lactoylglutathione lyase, EC 4.4.1.5
   Reduced glutathione + Methylglyoxal => (R)-S-Lactoylglutathione  (cytosol)
   Genes: WP_093115477.1

4. Hydroxyacylglutathione hydrolase, EC 3.1.2.6
   H2O + (R)-S-Lactoylglutathione => Reduced glutathione + H+ + D-Lactate  (cytosol)
   Genes: WP_093116658.1 or WP_093118975.1

Genes: WP_093116658.1, WP_093118975.1, WP_093115477.1, WP_093117924.1